Stilbenoid, diarylheptanoid and gingerol biosynthesis in Ricinus communis
Subsystem of Path2Models BMID000000141336, a genome-scale metabolic model of Ricinus communis. It holds 10 reactions and 13 genes.
The model assigns no subsystems; reactions are grouped by the KEGG pathway of their KEGG reaction, so a group may be only a fragment of its pathway. Arrows are two-way because the pipeline did not curate directions.

1. S-Adenosyl-L-methionine:caffeoyl-CoA 3-O-methyltransferase, EC 2.1.1.104
   H(+) + S-adenosyl-L-homocysteine + feruloyl-CoA ⇌ S-adenosyl-L-methionine + caffeoyl-CoA  (intracellular)
   Genes: LOC8288340 [RCOM_0812690] or LOC8265095 [RCOM_1048180] or LOC8265096 [RCOM_1048190] or LOC8272283 [RCOM_1148460] or LOC8289464 [RCOM_1410040] or LOC8289465 [RCOM_1410150] or LOC8289466 [RCOM_1410160]

2. Caffeoyl-CoA:quinate O-(3,4-dihydroxycinnamoyl)transferase, EC 2.3.1.133, 2.3.1.99, 3.1.2.-
   CoA + chlorogenate ⇌ caffeoyl-CoA + (-)-quinate  (intracellular)
   Genes: LOC8280259 [RCOM_1442250]

3. 5-O-caffeoylshikimic acid:shikimate hydroxycinnamoyltransferase, EC 2.3.1.133, 3.1.2.-
   CoA + caffeoylshikimate ⇌ caffeoyl-CoA + shikimate  (intracellular)
   Genes: LOC8280259 [RCOM_1442250]

4. p-coumaroyl-CoA:caffeoyl-CoA 3-hydroxylase, EC 1.14.13.-
   4-coumaroyl-CoA ⇌ caffeoyl-CoA  (intracellular)
   Genes: LOC8277880 [RCOM_1106600]

5. 4-Coumaroyl-CoA:shikimate O-(hydroxycinnamoyl)transferase, EC 2.3.1.133
   CoA + 4-coumaroylshikimate ⇌ 4-coumaroyl-CoA + shikimate  (intracellular)
   Genes: LOC8280259 [RCOM_1442250]

6. p-coumaroyl-CoA:quinate hydroxycinnamoyltransferase, EC 2.3.1.133
   CoA + trans-5-O-(4-coumaroyl)-D-quinate ⇌ 4-coumaroyl-CoA + (-)-quinate  (intracellular)
   Genes: LOC8280259 [RCOM_1442250]

7. trans-cinnamate,NADPH:oxygen oxidoreductase (4-hydroxylating), EC 1.14.13.11
   H2O + 4-coumaroyl-CoA + NADP(+) ⇌ H(+) + dioxygen + NADPH + (E)-cinnamoyl-CoA(4-)  (intracellular)
   Genes: LOC8282005 [RCOM_1164350] or LOC8261059 [RCOM_2017220]

8. trans-5-O-(4-coumaroyl)-D-quinate,NADPH:oxygen oxidoreductase (3'-hydorxylating), EC 1.14.13.36
   H(+) + trans-5-O-(4-coumaroyl)-D-quinate + dioxygen + NADPH ⇌ chlorogenate + H2O + NADP(+)  (intracellular)
   Genes: LOC8277880 [RCOM_1106600]

9. trans-5-O-(4-coumaroyl)-D-shikimate,NADPH:oxygen oxidoreductase (3'-hydorxylating), EC 1.14.13.36
   H2O + caffeoylshikimate + NADP(+) ⇌ H(+) + 4-coumaroylshikimate + dioxygen + NADPH  (intracellular)
   Genes: LOC8277880 [RCOM_1106600]

10. R04257, EC 1.14.-.-
   piceatannol ⇌ trans-resveratrol  (intracellular)
   Genes: LOC8267795 [RCOM_0435360] or LOC8284229 [RCOM_0905320]